CDP-diacylglycerol degradation in Pectobacterium carotovorum subsp. carotovorum PC1

Class: Phospholipid metabolism. Proteins placed by automatic annotation (unreviewed entries).

Sub-pathway: phosphatidate from CDP-diacylglycerol
Step 1 of 1: CDP-diacylglycerol diphosphatase (EC 3.6.1.26). Genes: PC1_1435 (C6DDA2)
  a CDP-1,2-diacyl-sn-glycerol + H2O = a 1,2-diacyl-sn-glycero-3-phosphate + CMP + 2 H(+) [RHEA:15221]
